Organism: Trifolium medium. Proteins placed by automatic annotation (unreviewed entries).

Other members. Genes: A2U01_0005417 (A0A392MBW0), A0A392T7U5

Pathway: FAD biosynthesis (cofactor biosynthesis) in Trifolium medium.
